Pathway: Lipoic acid metabolism - Mycolicibacterium brumae
KEGG pathway mbrm00785
Organism: Mycolicibacterium brumae (Prokaryotes > Bacteria > Actinomycetota > Mycolicibacterium)
The steps and any description are KEGG's general ones. This genome's genes are matched to them by orthology.
Only part of this genome's gene assignments is listed here.
Class: Metabolism > Metabolism of cofactors and vitamins

## Pyruvate oxidation, pyruvate => acetyl-CoA (module M00307, complete in this genome)
(1) Pyruvate + Thiamin diphosphate => 2-(alpha-Hydroxyethyl)thiamine diphosphate. Pyruvate + Thiamin diphosphate <=> 2-(alpha-Hydroxyethyl)thiamine diphosphate + CO2 (R00014, EC 1.2.4.1). Catalysed by pyruvate dehydrogenase E1 component: aceE (L2Z93_001327).
(2) 2-(alpha-Hydroxyethyl)thiamine diphosphate + Enzyme N6-(lipoyl)lysine <=> [Dihydrolipoyllysine-residue acetyltransferase] S-acetyldihydrolipoyllysine + Thiamin diphosphate (R03270, EC 1.2.4.1). Catalysed by pyruvate dehydrogenase E1 component: aceE.
(3) [Dihydrolipoyllysine-residue acetyltransferase] S-acetyldihydrolipoyllysine => Acetyl-CoA + Enzyme N6-(dihydrolipoyl)lysine. Acetyl-CoA + Enzyme N6-(dihydrolipoyl)lysine <=> CoA + [Dihydrolipoyllysine-residue acetyltransferase] S-acetyldihydrolipoyllysine (R02569, EC 2.3.1.12). Catalysed by pyruvate dehydrogenase E2 component (dihydrolipoyllysine-residue acetyltransferase): sucB (L2Z93_001387).
  Alternative to steps 1-3: Pyruvate => Acetyl-CoA. Pyruvate + CoA + NAD+ <=> Acetyl-CoA + CO2 + NADH + H+ (R00209, EC 1.2.1.104). Catalysed by pyruvate dehydrogenase E1 component: aceE; dihydrolipoyl dehydrogenase: lpdA (L2Z93_003413); pyruvate dehydrogenase E2 component (dihydrolipoyllysine-residue acetyltransferase): sucB.
(4) Enzyme N6-(dihydrolipoyl)lysine <=> Enzyme N6-(lipoyl)lysine. Enzyme N6-(dihydrolipoyl)lysine + NAD+ <=> Enzyme N6-(lipoyl)lysine + NADH + H+ (R07618, EC 1.8.1.4). Catalysed by dihydrolipoyl dehydrogenase: lpdA.

## Lipoic acid biosynthesis, plants and bacteria, octanoyl-ACP => dihydrolipoyl-E2/H (module M00881, complete in this genome)
(1) Octanoyl-[acp] => [Lipoyl-carrier protein E2]-N6-octanoyl-L-lysine. Octanoyl-[acp] + Lipoyl-carrier protein E2 <=> [Lipoyl-carrier protein E2]-N6-octanoyl-L-lysine + Acyl-carrier protein (R12427, EC 2.3.1.181). Catalysed by lipoyl(octanoyl) transferase: lipB (L2Z93_001385).
(2) [Lipoyl-carrier protein E2]-N6-octanoyl-L-lysine => Enzyme N6-(dihydrolipoyl)lysine. [Lipoyl-carrier protein E2]-N6-octanoyl-L-lysine + [Fe-S] cluster scaffold protein carrying a [4Fe-4S]2+ cluster + 2 S-Adenosyl-L-methionine + 2 Reduced [2Fe-2S] ferredoxin + 8 H+ <=> Enzyme N6-(dihydrolipoyl)lysine + [Fe-S] cluster scaffold protein + 2 Hydrogen sulfide + 4 Fe2+ + 2 L-Methionine + 2 5'-Deoxyadenosine + 2 Oxidized [2Fe-2S] ferredoxin (R12423, EC 2.8.1.8). Catalysed by lipoyl synthase: lipA (L2Z93_001384).
(3) From the substrate of step 1: Octanoyl-[acp] => [Glycine cleavage system H]-N6-octanoyl-L-lysine. Octanoyl-[acp] + Glycine cleavage system H <=> [Glycine cleavage system H]-N6-octanoyl-L-lysine + Acyl-carrier protein (R12428, EC 2.3.1.181). Catalysed by lipoyl(octanoyl) transferase: lipB.
(4) [Glycine cleavage system H]-N6-octanoyl-L-lysine => Dihydrolipoylprotein. [Glycine cleavage system H]-N6-octanoyl-L-lysine + [Fe-S] cluster scaffold protein carrying a [4Fe-4S]2+ cluster + 2 S-Adenosyl-L-methionine + 2 Reduced [2Fe-2S] ferredoxin + 8 H+ <=> Dihydrolipoylprotein + [Fe-S] cluster scaffold protein + 2 Hydrogen sulfide + 4 Fe2+ + 2 L-Methionine + 2 5'-Deoxyadenosine + 2 Oxidized [2Fe-2S] ferredoxin (R12424, EC 2.8.1.8). Catalysed by lipoyl synthase: lipA.

## Glycine cleavage system (module M00621, complete in this genome)
(1) Glycine + Lipoylprotein <=> [Protein]-S8-aminomethyldihydrolipoyllysine + CO2 (R03425, EC 1.4.4.2). Catalysed by glycine cleavage system P protein (glycine dehydrogenase): gcvP (L2Z93_001682).
(2) [Protein]-S8-aminomethyldihydrolipoyllysine + Tetrahydrofolate <=> Dihydrolipoylprotein + 5,10-Methylenetetrahydrofolate + Ammonia (R04125, EC 2.1.2.10). Catalysed by glycine cleavage system T protein (aminomethyltransferase): gcvT (L2Z93_001390).
(3) Dihydrolipoylprotein <=> Lipoylprotein. Dihydrolipoylprotein + NAD+ <=> Lipoylprotein + NADH + H+ (R03815, EC 1.8.1.4). Catalysed by dihydrolipoyl dehydrogenase: lpdA.
(4) From the substrate of step 2: Glycine + Tetrahydrofolate => Ammonia + 5,10-Methylenetetrahydrofolate. Glycine + Tetrahydrofolate + NAD+ <=> 5,10-Methylenetetrahydrofolate + Ammonia + CO2 + NADH + H+ (R01221, EC 1.4.1.27). Catalysed by glycine cleavage system P protein (glycine dehydrogenase): gcvP; dihydrolipoyl dehydrogenase: lpdA; glycine cleavage system T protein (aminomethyltransferase): gcvT; glycine cleavage system H protein: gcvH (L2Z93_001677).

## Further reactions
  Links Thiamin diphosphate + 3-Methyl-2-oxobutanoic acid and 2-Methyl-1-hydroxypropyl-ThPP. 3-Methyl-2-oxobutanoic acid + Thiamin diphosphate <=> 2-Methyl-1-hydroxypropyl-ThPP + CO2 (R07599, EC 1.2.4.4). Catalysed by 2-oxoisovalerate dehydrogenase E1 component subunit alpha: pdhA (L2Z93_002575).
  Links 2-Methyl-1-hydroxypropyl-ThPP + Enzyme N6-(lipoyl)lysine and Thiamin diphosphate + [Dihydrolipoyllysine-residue (2-methylpropanoyl)transferase] S-(2-methylpropanoyl)dihydrolipoyllysine. 2-Methyl-1-hydroxypropyl-ThPP + Enzyme N6-(lipoyl)lysine <=> [Dihydrolipoyllysine-residue (2-methylpropanoyl)transferase] S-(2-methylpropanoyl)dihydrolipoyllysine + Thiamin diphosphate (R07600, EC 1.2.4.4). Catalysed by 2-oxoisovalerate dehydrogenase E1 component subunit alpha: pdhA.
  Links Thiamin diphosphate + 4-Methyl-2-oxopentanoate and 3-Methyl-1-hydroxybutyl-ThPP. 4-Methyl-2-oxopentanoate + Thiamin diphosphate <=> 3-Methyl-1-hydroxybutyl-ThPP + CO2 (R07601, EC 1.2.4.4). Catalysed by 2-oxoisovalerate dehydrogenase E1 component subunit alpha: pdhA.
  Links 3-Methyl-1-hydroxybutyl-ThPP + Enzyme N6-(lipoyl)lysine and Thiamin diphosphate + [Dihydrolipoyllysine-residue (2-methylpropanoyl)transferase] S-(3-methylbutanoyl)dihydrolipoyllysine. 3-Methyl-1-hydroxybutyl-ThPP + Enzyme N6-(lipoyl)lysine <=> [Dihydrolipoyllysine-residue (2-methylpropanoyl)transferase] S-(3-methylbutanoyl)dihydrolipoyllysine + Thiamin diphosphate (R07602, EC 1.2.4.4). Catalysed by 2-oxoisovalerate dehydrogenase E1 component subunit alpha: pdhA.
  Links Thiamin diphosphate + (S)-3-Methyl-2-oxopentanoic acid and 2-Methyl-1-hydroxybutyl-ThPP. (S)-3-Methyl-2-oxopentanoic acid + Thiamin diphosphate <=> 2-Methyl-1-hydroxybutyl-ThPP + CO2 (R07603, EC 1.2.4.4). Catalysed by 2-oxoisovalerate dehydrogenase E1 component subunit alpha: pdhA.
  Links 2-Methyl-1-hydroxybutyl-ThPP + Enzyme N6-(lipoyl)lysine and Thiamin diphosphate + [Dihydrolipoyllysine-residue (2-methylpropanoyl)transferase] S-(2-methylbutanoyl)dihydrolipoyllysine. 2-Methyl-1-hydroxybutyl-ThPP + Enzyme N6-(lipoyl)lysine <=> [Dihydrolipoyllysine-residue (2-methylpropanoyl)transferase] S-(2-methylbutanoyl)dihydrolipoyllysine + Thiamin diphosphate (R07604, EC 1.2.4.4). Catalysed by 2-oxoisovalerate dehydrogenase E1 component subunit alpha: pdhA.

## Modules complete in this genome
  Glycine cleavage system (M00621)
  Pyruvate oxidation, pyruvate => acetyl-CoA (M00307)
  Lipoic acid biosynthesis, plants and bacteria, octanoyl-ACP => dihydrolipoyl-E2/H (M00881)
